[NiFe] hydrogenase maturation in Rhodopseudomonas pseudopalustris

Class: Protein modification. Proteins placed by automatic annotation (unreviewed entries).

Member. Genes: SAMN05444123_102180 (A0A1H8NM19)
  C-terminal L-cysteinyl-[HypE protein] + carbamoyl phosphate + ATP + H2O = C-terminal S-carboxamide-L-cysteinyl-[HypE protein] + AMP + phosphate + diphosphate + H(+) [RHEA:55636]
